Valine, leucine, and isoleucine metabolism in Nitrospina gracilis 3 211
Subsystem of EMBL GEMs Nitrospina gracilis 3 211, a genome-scale metabolic model of Nitrospina gracilis 3 211. It holds 14 reactions and 9 genes.
The model file names no subsystems; reactions are grouped by the subsystem or pathway that their identifiers have in BiGG, VMH, KEGG or MetaCyc, so a group may be only a fragment of its pathway.

1. 2-aceto-2-hydroxybutanoate synthase (ACHBS), EC 2.2.1.6
   2-Oxobutanoate + H+ + Pyruvate -> (S)-2-Aceto-2-hydroxybutanoate + CO2  (cytosol)
   Genes: WP_005007985.1 and WP_042252553.1

2. Ketol-acid reductoisomerase (2-Acetolactate) (KARA2), EC 1.1.1.86
   (S)-2-Aceto-2-hydroxybutanoate + H+ + Nicotinamide adenine dinucleotide phosphate - reduced <-> (R)-2,3-Dihydroxy-3-methylpentanoate + Nicotinamide adenine dinucleotide phosphate  (cytosol)
   Genes: WP_005010853.1

3. Dihydroxy-acid dehydratase (2,3-dihydroxy-3-methylpentanoate) (DHAD2), EC 4.2.1.9
   (R)-2,3-Dihydroxy-3-methylpentanoate -> (S)-3-Methyl-2-oxopentanoate + H2O  (cytosol)
   Genes: WP_005009373.1 or WP_005009393.1

4. Isoleucine transaminase (ILETA), EC 2.6.1.42
   2-Oxoglutarate + L-Isoleucine <-> (S)-3-Methyl-2-oxopentanoate + L-Glutamate  (cytosol)
   Genes: WP_005010455.1

5. Leucine transaminase (LEUTA), EC 2.6.1.67
   2-Oxoglutarate + L-Leucine <-> 4-Methyl-2-oxopentanoate + L-Glutamate  (cytosol)
   Genes: WP_005010455.1

6. Valine transaminase (VALTA), EC 2.6.1.6
   2-Oxoglutarate + L-Valine <-> 3-Methyl-2-oxobutanoate + L-Glutamate  (cytosol)
   Genes: WP_005010455.1

7. 2-isopropylmalate synthase (IPPS), EC 2.3.3.13
   3-Methyl-2-oxobutanoate + Acetyl-CoA + H2O -> 3-Carboxy-3-hydroxy-4-methylpentanoate + Coenzyme A + H+  (cytosol)
   Genes: WP_005006126.1 or WP_005009593.1

8. 2-isopropylmalate hydratase (IPPMIb), EC 4.2.1.33
   2-Isopropylmaleate + H2O <-> 3-Carboxy-3-hydroxy-4-methylpentanoate  (cytosol)

9. Acetolactate synthase (ACLS), EC 2.2.1.6
   H+ + 2 Pyruvate -> (S)-2-Acetolactate + CO2  (cytosol)
   Genes: WP_005007985.1 and WP_042252553.1

10. Ketol-acid reductoisomerase (2,3-dihydroxy-3-methylbutanoate) (KARA1), EC 1.1.1.86
   (R)-2,3-Dihydroxy-3-methylbutanoate + Nicotinamide adenine dinucleotide phosphate <-> (S)-2-Acetolactate + H+ + Nicotinamide adenine dinucleotide phosphate - reduced  (cytosol)
   Genes: WP_005010853.1

11. Dihydroxy-acid dehydratase (2,3-dihydroxy-3-methylbutanoate) (DHAD1), EC 4.2.1.9
   (R)-2,3-Dihydroxy-3-methylbutanoate -> 3-Methyl-2-oxobutanoate + H2O  (cytosol)
   Genes: WP_005009373.1 or WP_005009393.1

12. 3-isopropylmalate dehydrogenase (IPMD), EC 1.1.1.85
   3-Carboxy-2-hydroxy-4-methylpentanoate + Nicotinamide adenine dinucleotide -> 3-Carboxy-4-methyl-2-oxopentanoate + H+ + Nicotinamide adenine dinucleotide - reduced  (cytosol)
   Genes: WP_005010672.1

13. 2-Oxo-4-methyl-3-carboxypentanoate decarboxylation (OMCDC), EC 1.1.1.85
   3-Carboxy-4-methyl-2-oxopentanoate + H+ -> 4-Methyl-2-oxopentanoate + CO2  (cytosol)
   Genes: none (spontaneous)

14. 3-isopropylmalate dehydratase (IPPMIa), EC 4.2.1.33
   3-Carboxy-2-hydroxy-4-methylpentanoate <-> 2-Isopropylmaleate + H2O  (cytosol)

Genes: WP_005007985.1, WP_042252553.1, WP_005009373.1, WP_005009393.1, WP_005010455.1, WP_005010672.1, WP_005006126.1, WP_005009593.1, WP_005010853.1